Pathway: Biosynthesis of various plant secondary metabolites - Metabacillus sediminilitoris
KEGG pathway msem00999
Organism: Metabacillus sediminilitoris (Prokaryotes > Bacteria > Bacilli > Metabacillus)
Derived from the reference map by orthology, which does not show that the pathway is active here.
Class: Metabolism > Biosynthesis of other secondary metabolites

[Reactions]
  L-Methionine => S-Adenosyl-L-methionine. Orthophosphate + Diphosphate + S-Adenosyl-L-methionine <=> ATP + L-Methionine + H2O (R00177, EC 2.5.1.6). Catalysed by S-adenosylmethionine synthetase: GMB29_21460.
  cis-beta-D-Glucosyl-2-hydroxycinnamate => cis-2-Hydroxycinnamate. cis-beta-D-Glucosyl-2-hydroxycinnamate + H2O <=> cis-2-Hydroxycinnamate + D-Glucose (R04998, EC 3.2.1.21). Catalysed by beta-glucosidase: GMB29_01500, GMB29_06245, GMB29_08040, GMB29_09575, GMB29_09605, GMB29_09615, bglX (GMB29_25085).
  3-Dehydroshikimate => 3,5-Dehydroshikimate. 3-Dehydroshikimate + NADP+ <=> 3,5-Dehydroshikimate + NADPH + H+ (R12885, EC 1.1.1.25). Catalysed by shikimate dehydrogenase: GMB29_20045.
